Resveratrol biosynthesis

Organism: Phyllostachys edulis
Source: Plant Reactome R-PED-1119630; GO: stilbene biosynthetic process (GO:0009811)

Inferred computationally, by protein orthology, from the curated rice pathway; names of forms and residue numbers follow that pathway's proteins.

Part of: Secondary metabolism

Steps:

1. 4-coumaroyl-CoA+coumaroyl-CoA+malonyl-CoA->bis-noryangonin+coenzyme A+CO2
Reaction: 4-coumaroyl-CoA + coumaroyl-CoA + Mal-CoA → bis-noryangonin + CO2 + CoA-SH
Takes place in: cytosol
Enzyme or catalyst: Homologues of chalcone synthase (LOC_OS07G11440.1), acyltransferase activity, transferring groups other than amino-acyl groups (EC 2.3.1)
Where:
  Mal-CoA = malonyl-CoA(5-)
  CoA-SH = coenzyme A(4-)
  Homologues of chalcone synthase (LOC_OS07G11440.1) = any of PH01000153G0940, PH01003428G0130, PH01002219G0230, PH01005449G0020, PH01007032G0010, PH01004651G0060

Genes (6): PH01000153G0940, PH01002219G0230, PH01003428G0130, PH01004651G0060, PH01005449G0020, PH01007032G0010